Pentose phosphate pathway in Afipia felis

Class: Carbohydrate degradation. Proteins placed by automatic annotation (unreviewed entries).

Sub-pathway: D-ribose 5-phosphate from D-ribulose 5-phosphate (non-oxidative stage)
Step 1 of 1: ribose-5-phosphate isomerase (EC 5.3.1.6). Genes: rpiA (BN961_01800, A0A090MLV5)
  aldehydo-D-ribose 5-phosphate = D-ribulose 5-phosphate [RHEA:14657]

Sub-pathway: D-glyceraldehyde 3-phosphate and beta-D-fructose 6-phosphate from D-ribose 5-phosphate and D-xylulose 5-phosphate (non-oxidative stage)
Step 2 of 3: transaldolase (EC 2.2.1.2). Genes: tal (BN961_00474, A0A090N6M1)
  D-sedoheptulose 7-phosphate + D-glyceraldehyde 3-phosphate = D-erythrose 4-phosphate + beta-D-fructose 6-phosphate [RHEA:17053]

Sub-pathway: D-ribulose 5-phosphate from D-glucose 6-phosphate (oxidative stage)
Step 1 of 3: glucose-6-phosphate dehydrogenase (NADP(+)) (EC 1.1.1.49); glucose-6-phosphate dehydrogenase [NAD(P)(+)] (EC 1.1.1.363). Genes: zwf (BN961_00472, A0A090MHQ9)
  D-glucose 6-phosphate + NADP(+) = 6-phospho-D-glucono-1,5-lactone + NADPH + H(+) [RHEA:15841]
Step 2 of 3: 6-phosphogluconolactonase (EC 3.1.1.31). Genes: pgl (BN961_00471, A0A090MHK0)
  6-phospho-D-glucono-1,5-lactone + H2O = 6-phospho-D-gluconate + H(+) [RHEA:12556]

Not placed at a step:
Other members. Genes: gntZ (BN961_00473, A0A090ML85)
